EMBL GEMs Desulfobacter postgatei 2ac9: Cysteine Metabolism
Organism: Desulfobacter postgatei 2ac9
9 reactions and 11 genes.
The model file names no subsystems; reactions are grouped by the subsystem or pathway that their identifiers have in BiGG, VMH, KEGG or MetaCyc, so a group may be only a fragment of its pathway.

1. Alanyl aminopeptidase (cys-gly) (AMPTASECG), EC 3.4.13.18
   Cys-Gly + H2O → L-Cysteine + Glycine  (cytosol)
   Genes: WP_004070946.1 or WP_004074080.1

2. Cysteine Desulfhydrase (CYSDS), EC 4.4.1.8
   L-Cysteine + H2O → Hydrogen sulfide + Ammonium + Pyruvate  (cytosol)
   Genes: WP_083843550.1

3. Cysteine synthase (CYSS), EC 2.5.1.65
   O-Acetyl-L-serine + Hydrogen sulfide → Acetate + L-Cysteine + H+  (cytosol)
   Genes: WP_004073689.1

4. Sulfate adenyltransferase (SADT2), EC 2.7.7.4
   ATP + GTP + H2O + Sulfate → Adenosine 5'-phosphosulfate + GDP + Phosphate + Diphosphate  (cytosol)
   Genes: WP_004073802.1

5. Adenylyl-sulfate kinase (ADSK), EC 2.7.1.25
   Adenosine 5'-phosphosulfate + ATP → ADP + H+ + 3'-Phosphoadenylyl sulfate  (cytosol)
   Genes: WP_004075003.1 or WP_083843587.1

6. Phosphoadenylyl-sulfate reductase (thioredoxin) (PAPSR), EC 1.8.4.8
   3'-Phosphoadenylyl sulfate + Reduced thioredoxin → 2 H+ + Adenosine 3',5'-bisphosphate + Sulfite + Oxidized thioredoxin  (cytosol)
   Genes: WP_004070587.1 or WP_004075516.1

7. 3',5'-bisphosphate nucleotidase (BPNT), EC 3.1.3.7
   H2O + Adenosine 3',5'-bisphosphate → AMP + Phosphate  (cytosol)
   Genes: WP_004071028.1

8. Serine O-acetyltransferase (SERAT), EC 2.3.1.30
   Acetyl-CoA + L-Serine ⇌ O-Acetyl-L-serine + CoA  (cytosol)

9. O-acetyl-L-serine sulfhydrylase (SLCYSS), EC 2.5.1.47
   O-Acetyl-L-serine + Thiosulfate → Acetate + S-Sulfo-L-cysteine  (cytosol)
   Genes: WP_004071228.1

Genes: WP_004075003.1, WP_083843587.1, WP_004070946.1, WP_004074080.1, WP_004071028.1, WP_083843550.1, WP_004073689.1, WP_004070587.1, WP_004075516.1, WP_004073802.1, WP_004071228.1